Glycolysis in Faucicola osloensis

Class: Carbohydrate degradation. Proteins placed by automatic annotation (unreviewed entries).

Sub-pathway: D-glyceraldehyde 3-phosphate and glycerone phosphate from D-glucose
Step 2 of 4: glucose-6-phosphate isomerase (EC 5.3.1.9). Genes: pgi (NCTC10465_00335, A0A378QBK2)
  alpha-D-glucose 6-phosphate = beta-D-fructose 6-phosphate [RHEA:11816]
Step 4 of 4: fructose-bisphosphate aldolase (EC 4.1.2.13). Genes: fda (NCTC10465_01271, A0A378QE47)
  beta-D-fructose 1,6-bisphosphate = D-glyceraldehyde 3-phosphate + dihydroxyacetone phosphate [RHEA:14729]

Sub-pathway: D-glyceraldehyde 3-phosphate from glycerone phosphate
Step 1 of 1: triose-phosphate isomerase (EC 5.3.1.1). Genes: tpiA (NCTC10465_00316, A0A378Q8Q5)
  D-glyceraldehyde 3-phosphate = dihydroxyacetone phosphate [RHEA:18585]

Sub-pathway: pyruvate from D-glyceraldehyde 3-phosphate
Step 2 of 5: phosphoglycerate kinase (EC 2.7.2.3). Genes: pgk (NCTC10465_01273, A0A378Q9S7)
  (2R)-3-phosphoglycerate + ATP = (2R)-3-phospho-glyceroyl phosphate + ADP [RHEA:14801]
Step 3 of 5: phosphoglycerate mutase (2,3-diphosphoglycerate-dependent) (EC 5.4.2.11); phosphoglycerate mutase (2,3-diphosphoglycerate-independent) (EC 5.4.2.12). Genes: gpmI (NCTC10465_01014, A0A378Q8R2)
  (2R)-2-phosphoglycerate = (2R)-3-phosphoglycerate [RHEA:15901]
Step 4 of 5: phosphopyruvate hydratase (EC 4.2.1.11). Genes: eno (NCTC10465_01859, A0A378QB25)
  (2R)-2-phosphoglycerate = phosphoenolpyruvate + H2O [RHEA:10164]
